Inorganic Ion Transport and Metabolism in Sediminibacillus albus CGMCC 1 6502
Subsystem of EMBL GEMs Sediminibacillus albus CGMCC 1 6502, a genome-scale metabolic model of Sediminibacillus albus CGMCC 1 6502. It holds 17 reactions and 11 genes.
The model file names no subsystems; reactions are grouped by the subsystem or pathway that their identifiers have in BiGG, VMH, KEGG or MetaCyc, so a group may be only a fragment of its pathway.

- Calcium [cytosol] + Sodium [periplasm] <-> Sodium [cytosol] + Calcium [periplasm]. Calcium / sodium antiporter (1:1), encoded by WP_093214948.1.
- Cadmium [periplasm] -> Cadmium [cytosol]. Cadmium (+2) transport in via permease (no H+), encoded by WP_093213225.1.
- H+ [cytosol] + 2 Chloride [periplasm] -> 2 Chloride [cytosol] + H+ [periplasm]. Chloride transport out via proton antiport (2:1) (periplasm), no gene assigned.
- Co2+ [periplasm] -> Co2+ [cytosol]. Cobalt transport in via permease (no H+), encoded by WP_093213225.1.
- 4 Cu+ + 4 H+ + O2 -> 4 Cu2+ + 2 H2O in the periplasm. Cuprous Oxidase (Cu+1) (EC 1.16.3), encoded by WP_093211443.1.
- Cu2+ [periplasm] -> Cu2+ [cytosol]. Copper transport in via permease (no H+), encoded by WP_093213225.1.
- ATP [cytosol] + H2O [cytosol] + Fe2+ [periplasm] -> ADP [cytosol] + Fe2+ [cytosol] + H+ [cytosol] + Phosphate [cytosol]. Iron (II) transport via ABC system (periplasm), encoded by WP_093211738.1 or WP_093215890.1.
- Fe2+ [periplasm] -> Fe2+ [cytosol]. Iron (+2) transport in via permease (no H+), encoded by WP_093213225.1.
- 4 Fe2+ + 4 H+ + O2 -> 4 Fe3+ + 2 H2O in the periplasm. Ferroxidase (EC 1.16.3.1), encoded by WP_093211443.1.
- Potassium [cytosol] + H+ [periplasm] -> H+ [cytosol] + Potassium [periplasm]. Potassium transport out via proton antiport (periplasm), encoded by WP_093211461.1 or WP_093213390.1.
- ATP [cytosol] + H2O [cytosol] + Magnesium [periplasm] -> ADP [cytosol] + H+ [cytosol] + Magnesium [cytosol] + Phosphate [cytosol]. Magnesium (Mg+2) ABC transporter (ubtake, periplasm) (EC 3.6.3.2), encoded by WP_093217382.1.
- Mn2+ [periplasm] -> Mn2+ [cytosol]. Manganese transport in via permease (no H+), encoded by WP_093213225.1.
- Sodium [cytosol] + H+ [periplasm] -> H+ [cytosol] + Sodium [periplasm]. Sodium transport out via proton antiport (cytoplasm to periplasm), encoded by WP_093211144.1 or WP_093211461.1 or WP_093212827.1 or WP_093213908.1.
- Ammonium [periplasm] <-> Ammonium [cytosol]. Ammonia reversible transport (periplasm), spontaneous (no gene).
- O2 [periplasm] <-> O2 [cytosol]. O2 transport via diffusion (periplasm), spontaneous (no gene).
- H+ [periplasm] + Sulfate [periplasm] -> H+ [cytosol] + Sulfate [cytosol]. Sulfate transport in via proton symport (periplasm to cytoplasm), no gene assigned.
- Zinc [periplasm] -> Zinc [cytosol]. Zinc transport in via permease (no H+), encoded by WP_093213225.1.